A KEGG organism pathway
Organism: Pseudomonas bambusae (Prokaryotes > Bacteria > other Gammaproteobacteria > Pseudomonas)
The steps and any description are KEGG's general ones. This genome's genes are matched to them by orthology.
Only part of this genome's gene assignments is listed here.

[Genes]
  pnp (AAEO81_26490): polyribonucleotide nucleotidyltransferase [K00962; EC 2.7.7.8]
  ruvC (AAEO81_07245): crossover junction endodeoxyribonuclease RuvC [K01159; EC 3.1.21.10]
  dnaB (AAEO81_27805): replicative DNA helicase [K02314; EC 5.6.2.3]
  dnaG (AAEO81_03025): DNA primase [K02316; EC 2.7.7.101]
  polA (AAEO81_01170): DNA polymerase I [K02335; EC 2.7.7.7]
  dnaE (AAEO81_24650): DNA polymerase III subunit alpha [K02337; EC 2.7.7.7]
  dnaN (AAEO81_00845): DNA polymerase III subunit beta [K02338; EC 2.7.7.7]
  dnaX (AAEO81_21200): DNA polymerase III subunit gamma/tau [K02343; EC 2.7.7.7]
  ruvA (AAEO81_07250): Holliday junction branch migration protein RuvA [K03550]
  ruvB (AAEO81_07255): holliday junction DNA helicase RuvB [K03551; EC 5.6.2.4]
  recA (AAEO81_24550): recombination protein RecA [K03553]
  recX (AAEO81_24545): regulatory protein [K03565]
  recD (AAEO81_26055): exodeoxyribonuclease V alpha subunit [K03581; EC 3.1.11.5]
  recB (AAEO81_26060): exodeoxyribonuclease V beta subunit [K03582; EC 3.1.11.5]
  recC (AAEO81_26065): exodeoxyribonuclease V gamma subunit [K03583; EC 3.1.11.5]
  recO (AAEO81_07010): DNA repair protein RecO (recombination protein O) [K03584]
  recF (AAEO81_00850): DNA replication and repair protein RecF [K03629]
  recN (AAEO81_26605): DNA repair protein RecN (Recombination protein N) [K03631]
  recG (AAEO81_00225): ATP-dependent DNA helicase RecG [K03655; EC 5.6.2.4]
  recJ (AAEO81_25005): single-stranded-DNA-specific exonuclease [K07462; EC 3.1.-.-]

Name of this pathway: Homologous recombination - Pseudomonas bambusae
KEGG pathway pbab03440
Class: Genetic Information Processing > Replication and repair
